Alanine, aspartate and glutamate metabolism - Bordetella genomosp. 8
KEGG pathway bgv00250
Organism: Bordetella genomosp. 8 (Prokaryotes > Bacteria > Betaproteobacteria > Bordetella)
Projected from a reference pathway through KEGG orthologs, so not all of it need apply to this organism.
Class: Metabolism > Amino acid metabolism

GABA (gamma-Aminobutyrate) shunt (module M00027, partly present)
1. L-Glutamate => 4-Aminobutanoate. Reaction R00261. No gene is listed for this step.
2. 4-Aminobutanoate <=> Succinate semialdehyde. 4-Aminobutanoate + 2-Oxoglutarate <=> Succinate semialdehyde + L-Glutamate (R01648, EC 2.6.1.19). Catalysed by 4-aminobutyrate aminotransferase / (S)-3-amino-2-methylpropionate transaminase / 5-aminovalerate transaminase: CAL12_20025.
3. Succinate semialdehyde => Succinate. Succinate semialdehyde + NAD+ + H2O <=> Succinate + NADH + H+ (R00713, EC 1.2.1.16, 1.2.1.24). Catalysed by succinate-semialdehyde dehydrogenase / glutarate-semialdehyde dehydrogenase: CAL12_02560, CAL12_04600, CAL12_07440, gabD (CAL12_12540), CAL12_14530, CAL12_21220, CAL12_27600; succinate-semialdehyde dehydrogenase: CAL12_04680. Alternatively: Succinate semialdehyde + NADP+ + H2O <=> Succinate + NADPH + H+ (R00714, EC 1.2.1.16, 1.2.1.79). Catalysed by succinate-semialdehyde dehydrogenase / glutarate-semialdehyde dehydrogenase: CAL12_02560, CAL12_04600, CAL12_07440, gabD, CAL12_14530, CAL12_21220, CAL12_27600; succinate-semialdehyde dehydrogenase: CAL12_04680.

Further reactions
* L-Glutamate <=> Ammonia + 2-Oxoglutarate. L-Glutamate + NAD+ + H2O <=> 2-Oxoglutarate + Ammonia + NADH + H+ (R00243, EC 1.4.1.3). Catalysed by glutamate dehydrogenase (NAD(P)+): CAL12_15685.
* L-Glutamate <=> Ammonia + 2-Oxoglutarate. L-Glutamate + NADP+ + H2O <=> 2-Oxoglutarate + Ammonia + NADPH + H+ (R00248, EC 1.4.1.13, 1.4.1.3). Catalysed by glutamate dehydrogenase (NAD(P)+): CAL12_15685; glutamate synthase (NADPH) large chain: CAL12_00920; glutamate synthase (NADPH) small chain: gltD (CAL12_00915).
* L-Glutamine + 2-Oxoglutarate => L-Glutamate. 2 L-Glutamate + NADP+ <=> L-Glutamine + 2-Oxoglutarate + NADPH + H+ (R00114, EC 1.4.1.13). Catalysed by glutamate synthase (NADPH) large chain: CAL12_00920; glutamate synthase (NADPH) small chain: gltD.
* L-Glutamate => L-Glutamine. ATP + L-Glutamate + Ammonia <=> ADP + Orthophosphate + L-Glutamine (R00253, EC 6.3.1.2). Catalysed by glutamine synthetase: CAL12_15310, CAL12_27815.
* L-Glutamine => Ammonia + L-Glutamate. L-Glutamine + H2O <=> L-Glutamate + Ammonia (R00256, EC 6.3.5.5). Catalysed by carbamoyl-phosphate synthase large subunit: carB (CAL12_06505); carbamoyl-phosphate synthase small subunit: CAL12_06500.
* L-Glutamine => Carbamoyl phosphate. 2 ATP + L-Glutamine + HCO3- + H2O <=> 2 ADP + Orthophosphate + L-Glutamate + Carbamoyl phosphate (R00575, EC 6.3.5.5). Catalysed by carbamoyl-phosphate synthase large subunit: carB; carbamoyl-phosphate synthase small subunit: CAL12_06500.
* L-Glutamine => D-Glucosamine 6-phosphate. L-Glutamine + D-Fructose 6-phosphate <=> L-Glutamate + D-Glucosamine 6-phosphate (R00768, EC 2.6.1.16). Catalysed by glutamine---fructose-6-phosphate transaminase (isomerizing): CAL12_01080.
* L-Glutamine => 5-Phosphoribosylamine. 5-Phosphoribosylamine + Diphosphate + L-Glutamate <=> L-Glutamine + 5-Phospho-alpha-D-ribose 1-diphosphate + H2O (R01072, EC 2.4.2.14). Catalysed by amidophosphoribosyltransferase: CAL12_12090.
* (S)-1-Pyrroline-5-carboxylate <=> L-Glutamate. (S)-1-Pyrroline-5-carboxylate + NAD+ + 2 H2O <=> L-Glutamate + NADH + H+ (R00707, EC 1.2.1.88). Catalysed by RHH-type transcriptional regulator, proline utilization regulon repressor / proline dehydrogenase / delta 1-pyrroline-5-carboxylate dehydrogenase: putA (CAL12_17360).
* (S)-1-Pyrroline-5-carboxylate <=> L-Glutamate. (S)-1-Pyrroline-5-carboxylate + NADP+ + 2 H2O <=> L-Glutamate + NADPH + H+ (R00708, EC 1.2.1.88). Catalysed by RHH-type transcriptional regulator, proline utilization regulon repressor / proline dehydrogenase / delta 1-pyrroline-5-carboxylate dehydrogenase: putA.
* L-Alanine => Pyruvate. L-Alanine + Glyoxylate <=> Pyruvate + Glycine (R00369, EC 2.6.1.44). Catalysed by alanine-glyoxylate transaminase / serine-glyoxylate transaminase / serine-pyruvate transaminase: CAL12_24205.
* L-Aspartate <=> Oxaloacetate. L-Aspartate + 2-Oxoglutarate <=> Oxaloacetate + L-Glutamate (R00355, EC 2.6.1.1). Catalysed by aspartate aminotransferase: CAL12_07185, CAL12_11275.
* L-Aspartate => L-Alanine. L-Aspartate <=> L-Alanine + CO2 (R00397, EC 4.1.1.12). Catalysed by aspartate 4-decarboxylase: CAL12_18975.
* L-Asparagine => L-Aspartate. L-Asparagine + H2O <=> L-Aspartate + Ammonia (R00485, EC 3.5.1.1). Catalysed by L-asparaginase: CAL12_00350, CAL12_27825; L-asparaginase / beta-aspartyl-peptidase: CAL12_08605.
* L-Aspartate => Fumarate. L-Aspartate <=> Fumarate + Ammonia (R00490, EC 4.3.1.1). Catalysed by aspartate ammonia-lyase: CAL12_20105.
* L-Aspartate <=> D-Aspartate (R00491, EC 5.1.1.13). Catalysed by aspartate racemase: CAL12_12300.
* L-Aspartate => N6-(1,2-Dicarboxyethyl)-AMP. GTP + IMP + L-Aspartate <=> GDP + Orthophosphate + N6-(1,2-Dicarboxyethyl)-AMP (R01135, EC 6.3.4.4). Catalysed by adenylosuccinate synthase: CAL12_09275, CAL12_16965.
* N6-(1,2-Dicarboxyethyl)-AMP => Fumarate. N6-(1,2-Dicarboxyethyl)-AMP <=> Fumarate + AMP (R01083, EC 4.3.2.2). Catalysed by adenylosuccinate lyase: CAL12_17720.
* L-Aspartate => N-Carbamoyl-L-aspartate. Carbamoyl phosphate + L-Aspartate <=> Orthophosphate + N-Carbamoyl-L-aspartate (R01397, EC 2.1.3.2). Catalysed by aspartate carbamoyltransferase catalytic subunit: CAL12_09440.
* L-Aspartate => N-(L-Arginino)succinate. ATP + L-Citrulline + L-Aspartate <=> AMP + Diphosphate + N-(L-Arginino)succinate (R01954, EC 6.3.4.5). Catalysed by argininosuccinate synthase: CAL12_17525.
* N-(L-Arginino)succinate => Fumarate. N-(L-Arginino)succinate <=> Fumarate + L-Arginine (R01086, EC 4.3.2.1). Catalysed by argininosuccinate lyase: CAL12_04160, CAL12_12935, CAL12_15945, CAL12_24375.
